Organism: Natronomonas moolapensis 8.8.11. Proteins placed by automatic annotation (unreviewed entries).

Member: thymidylate synthase (EC 2.1.1.45). Genes: hts (Nmlp_2594, M1XRB4)
  dUMP + (6R)-5,10-methylene-5,6,7,8-tetrahydrofolate = 7,8-dihydrofolate + dTMP [RHEA:12104]

Pathway: dTTP biosynthesis (pyrimidine metabolism) in Natronomonas moolapensis 8.8.11.
